rosmarinic acid biosynthesis II

Organism: Medicago truncatula
Source: MtruncatulaCyc table of 20230103 (computationally predicted pathway/genome database)

Identifier: PWY-5049
Pathway class: Rosmarinate Biosynthesis
Part of: superpathway of rosmarinic acid biosynthesis
Evidence in the reference record: computational

Summary (from the reference record of this pathway):
General background: Rosmarinic acid (RA) is an ester of caffeic acid and 3,4-dihydrophenyllactic acid and is widely spread in species of the Lamiaceae and Boraginaceae [PMID 12482446] but also occurs in lower plants such as ferns and hornworts [PMID 12721853]. RA biosynthesis has been first investigated in Mentha arvense and Mentha piperita [PMID 5484678] confirming the involvement of two parallel pathways for the making of rosmarinic acid. The metabolic origin for the formation of the two crucial compounds coumaroyl-CoA and 4-hydroxyphenyllactate was identified as L-phenylalanine and L-tyrosine, respectively. Further research led to the clarification of the biosynthetic route in Coleus blumei (syn. Solenostemon scutellarioides) [PMID 12482446]. About the pathway: The most experimental support for the RA biosynthesis has been obtained from species of the Lamiaceae family (Coleus blumei, Anchusa officinalis) elucidating the detailed enzymatic steps resulting in the formation of RA (rosmarinic acid biosynthesis I). However, several enzymes of this pathway possess the ability to convert different substrates with comparable efficiency indicating that the production of rosmarinic acid may also be accomplished via a pathway variant (this pathway). Two crucial steps in the RA biosynthetic route comprise the reduction of 4-hydroxyphenylpyruvate to 4-hydroxyphenyllactate (hydroxyphenylpyruvate reductase - [PMID 15284489]) and the subsequent connection of this RA intermediate with coumaroyl-CoA in a transesterification reaction catalyzed by rosmarinic acid synthase. In addition to their usual monohydroxylated substrates both enzymes convert readily the corresponding dihydroxylated substrates to 3,4-dihydroxyphenyllactic acid (DHPL) [PMID 15284489]and rosmarinic acid, respectively. The enzyme catalyzing the entry step into this potential pathway is tyrosine hydroxylase (EC 1.14.16.2) and has been purified from Portulaca grandiflora. The formation of L-3,4-dihydroxyphenylalanine (DOPA) can also be accomplished by the action of polyphenol oxidases (EC 1.10.3.1) (e.g. [PMID 7948897]). The following reaction (transamination to 3,4-dihydroxypyruvate) has been found to be occurring in animals and bacteria but remains to be validated for plants. It is not known precisely at what stage in the rosmarinic acid biosynthesis the two hydroxygroups in the 3- and 3'-position of the phenolic rings are introduced. At present the depicted pathway can not be ruled out but it is more likely that the major biogenesis of RA proceeds via the pathway described in rosmarinic acid biosynthesis I.

Reaction steps:
1. 5,6,7,8-tetrahydrobiopterin + L-tyrosine + dioxygen => L-dopa + 4a-hydroxy-L-erythro-5,6,7,8-tetrahydrobiopterin (EC 1.14.16.2; TYROSINE-3-MONOOXYGENASE-RXN)
   no enzyme is linked to this step in the database
2. L-dopa + 2-oxoglutarate <=> 3-(3,4-dihydroxyphenyl)pyruvate + L-glutamate (EC 2.6.1.49; 2.6.1.49-RXN)
   no enzyme is linked to this step in the database
3. 3-(3,4-dihydroxyphenyl)pyruvate + NAD(P)H + H+ => (R)-3-(3,4-dihydroxyphenyl)lactate + NAD(P)+ (EC 1.1.1.237; RXN-7632)
   enzyme: hydroxyphenyllactate dehydrogenase, encoded by MtrunA17_Chr2g0331641, MtrunA17_Chr4g0004681, MtrunA17_Chr4g0004711, MtrunA17_Chr4g0004721, MtrunA17_Chr4g0004741
4. (R)-3-(3,4-dihydroxyphenyl)lactate + (E)-caffeoyl-CoA => rosmarinate + coenzyme A (EC 2.3.1.140; RXN-7633)
   enzyme: rosmarinic acid synthase, encoded by MtrunA17_Chr5g0399681

Genes (6): MtrunA17_Chr2g0331641, MtrunA17_Chr4g0004681, MtrunA17_Chr4g0004711, MtrunA17_Chr4g0004721, MtrunA17_Chr4g0004741, MtrunA17_Chr5g0399681
